External stimuli response > symbiont > lipid biosynthesis > glycerol-3-phosphate acyl transferase (RAM2)
Phyllostachys edulis, MapMan bin assignment (PLAZA 5.0)

Identifier: 26.10.3.2
Parent bin: External stimuli response > symbiont > lipid biosynthesis

Genes assigned to this bin (5):
PH02Gene12541 PH02Gene23063 PH02Gene27248 PH02Gene39728 PH02Gene40670
